Pathway: adenosine signaling pathway
Species: Pan paniscus
Database: Rat Genome Database Pathway Ontology annotations
Description: Adenosine signaling is involved in the regulation of several physiological processes. It uses four receptors of the GPCR family that activate the Gaphas or Galphai types of G proteins to increase or decrease the levels of cAMP. The adenosine receptors are a class of purinergic or purinoreceptors.
Identifier: PW:0000998
Parent terms: is a nucleoside and nucleotide mediated signaling pathway
Evidence codes: ISO sequence orthology

Genes annotated directly: ISO from SMPDB (39):
- GNG12 (G protein subunit gamma 12)
- PDPK1 (3-phosphoinositide dependent protein kinase 1)
- ARHGEF7 (Rho guanine nucleotide exchange factor 7)
- NFKBIA (NFKB inhibitor alpha)
- HRAS (HRas proto-oncogene, GTPase)
- ELK1 (ETS transcription factor ELK1)
- GNB1 (G protein subunit beta 1)
- CDC42 (cell division cycle 42)
- MAPK1 (mitogen-activated protein kinase 1)
- NFKB2 (nuclear factor kappa B subunit 2)
- MAP2K6 (mitogen-activated protein kinase kinase 6)
- PIK3CA (phosphatidylinositol-4,5-bisphosphate 3-kinase catalytic subunit alpha)
- PRKACB (protein kinase cAMP-activated catalytic subunit beta)
- RPS6KA1 (ribosomal protein S6 kinase A1)
- RAPGEF3 (Rap guanine nucleotide exchange factor 3)
- RAP1A (RAP1A, member of RAS oncogene family)
- MAPK11 (mitogen-activated protein kinase 11)
- MAP3K1 (mitogen-activated protein kinase kinase kinase 1)
- PAK1 (p21 (RAC1) activated kinase 1)
- IKBKB (inhibitor of nuclear factor kappa B kinase subunit beta)
- ADORA2B (adenosine A2b receptor)
- CHUK (component of inhibitor of nuclear factor kappa B kinase complex)
- RAPGEF2 (Rap guanine nucleotide exchange factor 2)
- MAP3K4 (mitogen-activated protein kinase kinase kinase 4)
- AKT1 (AKT serine/threonine kinase 1)
- ATF2 (activating transcription factor 2)
- MAP2K2 (mitogen-activated protein kinase kinase 2)
- ADCY2 (adenylate cyclase 2)
- PRKCZ (protein kinase C zeta)
- GNAS (GNAS complex locus)
- BAD (BCL2 associated agonist of cell death)
- NFKB1 (nuclear factor kappa B subunit 1)
- MAP2K7 (mitogen-activated protein kinase kinase 7)
- BRAF (B-Raf proto-oncogene, serine/threonine kinase)
- CREB1 (cAMP responsive element binding protein 1)
- JUN (Jun proto-oncogene, AP-1 transcription factor subunit)
- PARD6A (par-6 family cell polarity regulator alpha)
- MAPK8 (mitogen-activated protein kinase 8)
- ADORA2A (adenosine A2a receptor)
